Clusters of the STRING functional association network
Organism: Pyrobaculum aerophilum str. IM2

Mixed, incl. Protein of unknown function DUF2283, and Glycosyltransferase subfamily 4-like, N-terminal domain: PAE_RS00545, thi4, PAE_RS00555, PAE_RS00560, PAE_RS00565, PAE0415, PAE_RS01300, PAE_RS01305, PAE_RS01310, PAE_RS01315, PAE_RS01320, PAE_RS01325, PAE0424a, PAE_RS12995, PAE_RS01330, PAE_RS01335, PAE_RS01340
Mixed, incl. Protein of unknown function DUF2283, and Glycosyltransferase subfamily 4-like, N-terminal domain: PAE0415, PAE_RS01300, PAE_RS01305, PAE_RS01310, PAE_RS01315, PAE_RS01320, PAE_RS01325, PAE0424a, PAE_RS12995, PAE_RS01330, PAE_RS01335, PAE_RS01340
Mixed, incl. Glycosyltransferase like family 2, and Protein of unknown function DUF2283: PAE_RS01305, PAE_RS01310, PAE_RS01315, PAE_RS01320, PAE_RS01325
Mixed, incl. FAD binding domain, and Sugar (and other) transporter: PAE_RS00545, thi4, PAE_RS00555, PAE_RS00560, PAE_RS00565
Uracil-DNA glycosylase-like, and Thioesterase domain: paudg, PAE1326, PAE_RS04335, PAE_RS04340, PAE_RS04345
Mostly uncharacterized, incl. Cell membrane, and UPF0759 superfamily: PAE_RS03715, PAE_RS03725, PAE_RS03730, PAE_RS03775, PAE_RS03780, PAE_RS03785, PAE_RS06820, PAE_RS06825, PAE_RS07810, PAE_RS07815, PAE_RS07820, PAE_RS07830, PAE_RS07835, PAE_RS07840, PAE_RS07845, PAE_RS07955, secG, PAE_RS08535, PAE_RS08540, PAE_RS12130, PAE_RS12135, PAE_RS12420, PAE_RS13910
Mostly uncharacterized, incl. Sulfite exporter TauE/SafE, and Translocation: PAE_RS03715, PAE_RS03725, PAE_RS03730, PAE_RS03775, PAE_RS03780, PAE_RS03785, PAE_RS06820, PAE_RS06825, PAE_RS07955, secG, PAE_RS08535, PAE_RS08540, PAE_RS12130, PAE_RS12135, PAE_RS12420, PAE_RS13910
Mixed, incl. Sulfite exporter TauE/SafE, and Translocation: PAE_RS03775, PAE_RS03780, PAE_RS03785, PAE_RS06820, PAE_RS06825, PAE_RS07955, secG, PAE_RS08535, PAE_RS08540, PAE_RS12420, PAE_RS13910
Mixed, incl. UPF0759 superfamily, and Sulfite exporter TauE/SafE: PAE_RS06820, PAE_RS06825, PAE_RS08535, PAE_RS08540, PAE_RS12420, PAE_RS13910
Mixed, incl. Translocation, and Forkhead associated domain: PAE_RS03775, PAE_RS03780, PAE_RS03785, PAE_RS07955, secG
Mixed, incl. GNAT domain, and Ribulose-phosphate binding barrel: PAE_RS03715, PAE_RS03725, PAE_RS03730, PAE_RS12130, PAE_RS12135
Mixed, incl. Cyclic phosphodiesterase, and Ribbon-helix-helix protein, CopG: PAE_RS07810, PAE_RS07815, PAE_RS07820, PAE_RS07830, PAE_RS07835, PAE_RS07840, PAE_RS07845
Mixed, incl. Peptidyl-histidine modification, and Molydopterin dinucleotide binding domain: PAE_RS03700, dphB, PAE_RS03710, PAE_RS08925, PAE_RS08930, PAE_RS08935
Mixed, incl. Protein lipoylation, and RmlC-like jelly roll fold: PAE_RS08825, lipA, lipB, PAE_RS08860, PAE_RS08865, PAE_RS08870, PAE_RS08875
Mixed, incl. ABC transporter, permease, and ABC transporter substrate-binding protein PnrA-like: PAE_RS09125, PAE_RS09135, PAE_RS10595, PAE_RS10600, PAE_RS10605, PAE_RS10610, PAE_RS10615, PAE_RS10620, PAE_RS10625, PAE_RS10630, PAE_RS10635, PAE_RS10640, PAE_RS10645, PAE_RS10650, truD, PAE_RS10660, PAE_RS10670, PAE_RS10675, PAE_RS11655, PAE_RS11660, PAE_RS11665, PAE_RS11670, PAE_RS12895, PAE_RS12015, PAE_RS13775, PAE_RS12025
Mixed, incl. ABC transporter, permease, and ABC transporter substrate-binding protein PnrA-like: PAE_RS10595, PAE_RS10600, PAE_RS10605, PAE_RS10610, PAE_RS10615, PAE_RS10620, PAE_RS10625, PAE_RS10630, PAE_RS10635, PAE_RS10640, PAE_RS10645, PAE_RS10650, truD, PAE_RS10660, PAE_RS10670, PAE_RS10675, PAE_RS11655, PAE_RS11660, PAE_RS11665, PAE_RS11670
Mixed, incl. ABC transporter, permease, and ABC transporter substrate-binding protein PnrA-like: PAE_RS10595, PAE_RS10600, PAE_RS10605, PAE_RS10610, PAE_RS10615, PAE_RS10620, PAE_RS10625, PAE_RS10630, PAE_RS10635, PAE_RS10640, PAE_RS11655, PAE_RS11660, PAE_RS11665, PAE_RS11670
ABC transporter, permease, and ABC transporter substrate-binding protein PnrA-like: PAE_RS10600, PAE_RS10605, PAE_RS10610, PAE_RS10615, PAE_RS11655, PAE_RS11660, PAE_RS11665, PAE_RS11670
Mixed, incl. Response to heat, and Nucleophile aminohydrolases, N-terminal: PAE_RS10595, PAE_RS10620, PAE_RS10625, PAE_RS10630, PAE_RS10635, PAE_RS10640
Mixed, incl. tRNA pseudouridine synthesis, and Winged helix DNA-binding domain superfamily: PAE_RS10645, PAE_RS10650, truD, PAE_RS10660, PAE_RS10670, PAE_RS10675
Mixed, incl. GMP salvage, and Coiled coil: PAE_RS09125, PAE_RS09135, PAE_RS12015, PAE_RS13775, PAE_RS12025
Mostly uncharacterized, incl. Predicted P-loop ATP-binding protein, VCA0200, and Peptidase S9, prolyl oligopeptidase, catalytic domain: PAE_RS00010, PAE_RS00015, PAE_RS00020, PAE_RS00025, PAE0995, PAE_RS03275, PAE_RS03285, PAE_RS03290, PAE_RS03295, PAE_RS03300, PAE_RS03310, PAE_RS11030, PAE3239, PAE_RS11040
Mostly uncharacterized, incl. Nucleoside monophosphate catabolic process: PAE0995, PAE_RS03275, PAE_RS03285, PAE_RS03290, PAE_RS03295, PAE_RS03310
Mixed, incl. Domain of unknown function DUF234, and DHH phosphoesterase superfamily: PAE_RS03160, PAE_RS03165, PAE_RS03655, PAE_RS03660, PAE_RS04115, PAE_RS04120, PAE_RS05870, PAE_RS05875, PAE_RS09330, PAE_RS09335, PAE_RS09340, PAE_RS09345, PAE_RS13695, PAE_RS10270, PAE_RS11695
DHH phosphoesterase superfamily, and Ras family: PAE_RS09330, PAE_RS09335, PAE_RS09340, PAE_RS09345, PAE_RS13695
Mixed, incl. Archaeal Nre, and Domain of unknown function DUF234: PAE_RS03655, PAE_RS03660, PAE_RS04115, PAE_RS04120, PAE_RS11695
Mostly uncharacterized, incl. B12 binding domain, and Cell cycle process: PAE_RS02745, PAE_RS02750, PAE_RS02755, PAE_RS02770, PAE_RS02775, PAE_RS02780, PAE_RS02790, PAE_RS03315, PAE_RS03320, PAE_RS03325, PAE_RS13245, PAE_RS04955, PAE_RS04960, PAE_RS08095, PAE_RS08105, PAE_RS08110
Mixed, incl. B12 binding domain, and Cell cycle process: PAE_RS03315, PAE_RS03320, PAE_RS03325, PAE_RS08095, PAE_RS08105, PAE_RS08110
Mixed, incl. Manganese ion transport, and 4Fe-4S ferredoxin-type, iron-sulphur binding domain: PAE_RS02745, PAE_RS02750, PAE_RS02755, PAE_RS02770, PAE_RS02775, PAE_RS02780, PAE_RS02790
Mostly uncharacterized, incl. Sporulation, and ASCH domain: PAE_RS01815, PAE_RS01820, PAE_RS01825, PAE1037, PAE_RS03435, PAE_RS03440, PAE_RS03445, PAE_RS03450, PAE_RS03635, PAE_RS03640, PAE_RS03650, PAE_RS12855, PAE_RS07060, PAE_RS07065, PAE_RS07070, PAE_RS07075, PAE_RS07080, PAE_RS07085, PAE_RS07090, PAE_RS08390, PAE2509
Mostly uncharacterized, incl. Nitrogen fixation, and B12 binding domain: PAE_RS01815, PAE_RS01820, PAE_RS01825, PAE1037, PAE_RS03435, PAE_RS03440, PAE_RS03445, PAE_RS03450, PAE_RS03635, PAE_RS03640, PAE_RS03650
Mixed, incl. B12 binding domain, and Winged helix-turn-helix: PAE_RS01815, PAE_RS01820, PAE_RS01825, PAE_RS03635, PAE_RS03640, PAE_RS03650
Mixed, incl. Nitrogen fixation, and Glycosyl hydrolase family 57: PAE1037, PAE_RS03435, PAE_RS03440, PAE_RS03445, PAE_RS03450
Mixed, incl. ASCH domain, and Uncharacterised ACR (DUF711): PAE_RS12855, PAE_RS07060, PAE_RS07065, PAE_RS07070, PAE_RS07075, PAE_RS07080, PAE_RS07085, PAE_RS07090
Mixed, incl. Preribosome, large subunit precursor, and Box C/D RNP complex: rpl13, PAE_RS02390, PAE_RS05395, PAE_RS07295, eif6, flpA, PAE_RS12415
Mostly uncharacterized, incl. Major Facilitator Superfamily, and Transposition: PAE_RS13195, PAE_RS00035, PAE_RS00040, PAE_RS00045, PAE0015, PAE0016, PAE_RS05045, PAE_RS05050, PAE_RS05055, PAE_RS09800, PAE_RS09810, PAE_RS09815, PAE_RS09820, PAE_RS10900, PAE_RS10905, PAE_RS10910, PAE_RS10915, PAE_RS10920, PAE_RS10925, PAE_RS10930, PAE_RS10935
Mixed, incl. Major Facilitator Superfamily, and Transcription regulator PadR, N-terminal: PAE_RS13195, PAE_RS00035, PAE_RS00040, PAE_RS00045, PAE0015, PAE0016, PAE_RS05045, PAE_RS05050, PAE_RS05055, PAE_RS09800, PAE_RS09810, PAE_RS09815, PAE_RS09820
Mixed, incl. Major Facilitator Superfamily, and Coiled coil: PAE_RS05045, PAE_RS05050, PAE_RS05055, PAE_RS09800, PAE_RS09810, PAE_RS09815, PAE_RS09820
Mixed, incl. Transcription regulator PadR, N-terminal, and Coiled coil: PAE_RS13195, PAE_RS00035, PAE_RS00040, PAE_RS00045, PAE0015, PAE0016
Mixed, incl. Transposition, and DNA helicase activity: PAE_RS10900, PAE_RS10905, PAE_RS10910, PAE_RS10915, PAE_RS10920
